Murein Recycling in Rickettsia rhipicephali str 3 7 female6 CWPP
Subsystem of EMBL GEMs Rickettsia rhipicephali str 3 7 female6 CWPP, a genome-scale metabolic model of Rickettsia rhipicephali str 3 7 female6 CWPP. It holds 26 reactions and 8 genes.
The model file names no subsystems; reactions are grouped by the subsystem or pathway that their identifiers have in BiGG, VMH, KEGG or MetaCyc, so a group may be only a fragment of its pathway.

1. D alanine D alanine dipeptidase, EC 3.4.13.22
   D-Alanyl-D-alanine + H2O -> 2 D-Alanine  (periplasm)

2. Murein D,D-endopeptidase (murein4px4px4p) (periplasm)
   H2O + Three disacharide linked murein units (tetrapeptide crosslinked tetrapeptide (A2pm->D-ala) & tetrapeptide corsslinked tetrapeptide (A2pm->D-ala)) (middle of chain) -> Three disacharide linked murein units (tetrapeptide crosslinked tetrapeptide (A2pm->D-ala), one uncrosslinked tetrapaptide) (middle of chain)  (periplasm)

3. Murein lytic transglycosylase (murein4px4p4p) (periplasm)
   Three disacharide linked murein units (tetrapeptide crosslinked tetrapeptide (A2pm->D-ala), one uncrosslinked tetrapaptide) (middle of chain) -> N-Acetyl-D-glucosamine(anhydrous)N-Acetylmuramyl-tetrapeptide + Two disacharide linked murein units, tetrapeptide corsslinked tetrapeptide (A2pm->D-ala) (middle of chain)  (periplasm)
   Genes: WP_014408546.1

4. GlcNAc-anhMurNAc tetrapeptide transport in via proton symport (periplasm)
   N-Acetyl-D-glucosamine(anhydrous)N-Acetylmuramyl-tetrapeptide [periplasm] + H+ [periplasm] -> N-Acetyl-D-glucosamine(anhydrous)N-Acetylmuramyl-tetrapeptide [cytosol] + H+ [cytosol]
   Genes: WP_014408536.1

5. N-Acetyl-D-glucosamine(anhydrous)N-Acetylmuramyl-tetrapeptide amidase
   N-Acetyl-D-glucosamine(anhydrous)N-Acetylmuramyl-tetrapeptide + H2O -> L-alanine-D-glutamate-meso-2,6-diaminoheptanedioate-D-alanine + N-Acetyl-D-glucosamine(anhydrous)N-Acetylmuramic acid  (cytosol)
   Genes: WP_014408044.1

6. Tetrapeptide L,D-carboxypeptidase
   L-alanine-D-glutamate-meso-2,6-diaminoheptanedioate-D-alanine + H2O -> L-alanine-D-glutamate-meso-2,6-diaminoheptanedioate + D-Alanine  (cytosol)
   Genes: WP_014408547.1

7. UDP-N-acetylmuramate:L-alanyl-gamma-D-glutamyl-meso-diaminopimelate ligase
   L-alanine-D-glutamate-meso-2,6-diaminoheptanedioate + ATP + UDP-N-acetylmuramate -> ADP + H+ + Phosphate + UDP-N-acetylmuramoyl-L-alanyl-D-gamma-glutamyl-meso-2,6-diaminopimelate  (cytosol)

8. N-Acetyl-D-glucosamine(anhydrous)N-Acetylmuramyl beta -1,4-N-acetylglucosaminidase
   N-Acetyl-D-glucosamine(anhydrous)N-Acetylmuramic acid + H2O -> N-Acetyl-D-glucosamine + 1,6-anhydrous-N-Acetylmuramate  (cytosol)
   Genes: WP_014408973.1

9. N-acetylglucosamine kinase, EC 2.7.1.59
   N-Acetyl-D-glucosamine + ATP -> N-Acetyl-D-glucosamine 6-phosphate + ADP + H+  (cytosol)

10. 1,6-anhydrous-N-Acetylmuramate kinase
   1,6-anhydrous-N-Acetylmuramate + ATP + H2O -> N-acetylmuramate 6-phosphate + ADP + H+  (cytosol)

11. N-Acetyl-D-glucosamine(anhydrous)N-Acetylmuramyl-tetrapeptide L,D-carboxypeptidase
   N-Acetyl-D-glucosamine(anhydrous)N-Acetylmuramyl-tetrapeptide + H2O -> D-Alanine + N-Acetyl-D-glucosamine(anhydrous)N-Acetylmuramyl-tripeptide  (cytosol)
   Genes: WP_014408547.1

12. N-Acetyl-D-glucosamine(anhydrous)N-Acetylmuramyl-tripeptide amidase
   N-Acetyl-D-glucosamine(anhydrous)N-Acetylmuramyl-tripeptide + H2O -> L-alanine-D-glutamate-meso-2,6-diaminoheptanedioate + N-Acetyl-D-glucosamine(anhydrous)N-Acetylmuramic acid  (cytosol)
   Genes: WP_014408044.1

13. N-Acetyl-D-glucosamine(anhydrous)N-Acetylmuramyl-tripeptide beta -1,4-N-acetylglucosaminidase
   N-Acetyl-D-glucosamine(anhydrous)N-Acetylmuramyl-tripeptide + H2O -> N-Acetyl-D-glucosamine + 1,6-anhydrous-N-Acetylmuramyl-tripeptide  (cytosol)
   Genes: WP_014408973.1

14. Anhydrous-N-Acetylmuramyl-tripeptide amidase
   1,6-anhydrous-N-Acetylmuramyl-tripeptide + H2O -> L-alanine-D-glutamate-meso-2,6-diaminoheptanedioate + 1,6-anhydrous-N-Acetylmuramate  (cytosol)
   Genes: WP_014408044.1

15. N-Acetyl-D-glucosamine(anhydrous)N-Acetylmuramyl-tetrapeptide beta -1,4-N-acetylglucosaminidase
   N-Acetyl-D-glucosamine(anhydrous)N-Acetylmuramyl-tetrapeptide + H2O -> N-Acetyl-D-glucosamine + 1,6-anhydrous-N-Acetylmuramyl-tetrapeptide  (cytosol)
   Genes: WP_014408973.1

16. Anhydrous-N-Acetylmuramyl-tetrapeptide amidase
   1,6-anhydrous-N-Acetylmuramyl-tetrapeptide + H2O -> L-alanine-D-glutamate-meso-2,6-diaminoheptanedioate-D-alanine + 1,6-anhydrous-N-Acetylmuramate  (cytosol)
   Genes: WP_014408044.1

17. Anhydrous-N-Acetylmuramyl-tetrapeptide L,D-carboxypeptidase
   1,6-anhydrous-N-Acetylmuramyl-tetrapeptide + H2O -> D-Alanine + 1,6-anhydrous-N-Acetylmuramyl-tripeptide  (cytosol)
   Genes: WP_014408547.1

18. Murein D,D-endopeptidase (murein4px4p) (periplasm)
   H2O + Two disacharide linked murein units, tetrapeptide corsslinked tetrapeptide (A2pm->D-ala) (middle of chain) -> Two linked disacharide tetrapeptide murein units (uncrosslinked, middle of chain)  (periplasm)

19. Murein lytic transglycosylase (murein4p4p) (periplasm)
   Two linked disacharide tetrapeptide murein units (uncrosslinked, middle of chain) -> 2 N-Acetyl-D-glucosamine(anhydrous)N-Acetylmuramyl-tetrapeptide  (periplasm)
   Genes: WP_014408546.1

20. Murein L,D-endopeptidase (murein3px3p) (periplasm)
   H2O + Two disacharide linked murein units, tripeptide crosslinked tripeptide (A2pm->A2pm) (middle of chain) -> Two linked disacharide tripeptide murein units (uncrosslinked, middle of chain)  (periplasm)
   Genes: WP_014408317.1 or WP_014408554.1 or WP_014408675.1

21. Murein lytic transglycosylase (murein3p3p) (periplasm)
   Two linked disacharide tripeptide murein units (uncrosslinked, middle of chain) -> 2 N-Acetyl-D-glucosamine(anhydrous)N-Acetylmuramyl-tripeptide  (periplasm)
   Genes: WP_014408546.1

22. N-Acetyl-D-glucosamine(anhydrous)N-Acetylmuramyl-tripeptide amidase (periplasm)
   N-Acetyl-D-glucosamine(anhydrous)N-Acetylmuramyl-tripeptide + H2O -> L-alanine-D-glutamate-meso-2,6-diaminoheptanedioate + N-Acetyl-D-glucosamine(anhydrous)N-Acetylmuramic acid  (periplasm)

23. GlcNAc-anhMurNAc transport in via proton symport (periplasm)
   N-Acetyl-D-glucosamine(anhydrous)N-Acetylmuramic acid [periplasm] + H+ [periplasm] -> N-Acetyl-D-glucosamine(anhydrous)N-Acetylmuramic acid [cytosol] + H+ [cytosol]
   Genes: WP_014408536.1

24. GlcNAc-anhMurNAc tripeptide transport in via proton symport (periplasm)
   N-Acetyl-D-glucosamine(anhydrous)N-Acetylmuramyl-tripeptide [periplasm] + H+ [periplasm] -> N-Acetyl-D-glucosamine(anhydrous)N-Acetylmuramyl-tripeptide [cytosol] + H+ [cytosol]
   Genes: WP_014408536.1

25. Murein L,D-endopeptidase (murein5px3p) (periplasm)
   H2O + Two disacharide linked murein units, pentapeptide corsslinked tripeptide (A2pm->A2pm) (middle of chain) -> Two linked disacharide pentapeptide and tripeptide murein units (uncrosslinked, middle of chain)  (periplasm)
   Genes: WP_014408317.1 or WP_014408554.1 or WP_014408675.1

26. Murein lytic transglycosylase (murein4p3p) (periplasm)
   Two linked disacharide tetrapeptide and tripeptide murein units (uncrosslinked, middle of chain) -> N-Acetyl-D-glucosamine(anhydrous)N-Acetylmuramyl-tripeptide + N-Acetyl-D-glucosamine(anhydrous)N-Acetylmuramyl-tetrapeptide  (periplasm)
   Genes: WP_014408546.1